GDP-L-fucose biosynthesis via de novo pathway in Colwellia psychrerythraea 34H

Class: Nucleotide-sugar biosynthesis. Proteins placed by automatic annotation (unreviewed entries).

Sub-pathway: GDP-L-fucose from GDP-alpha-D-mannose
Step 2 of 2: GDP-L-fucose synthase (EC 1.1.1.271). Genes: fcl (CPS_4200, Q47WH1)
  GDP-beta-L-fucose + NADP(+) = GDP-4-dehydro-alpha-D-rhamnose + NADPH + H(+) [RHEA:18885]
